Organism: Candidatus Protofrankia californiensis. Proteins placed by automatic annotation (unreviewed entries).

Sub-pathway: riboflavin from 2-hydroxy-3-oxobutyl phosphate and 5-amino-6-(D-ribitylamino)uracil
Step 1 of 2: 6,7-dimethyl-8-ribityllumazine synthase (EC 2.5.1.78). Genes: FDG2_4906 (A0A1C3P9E6)
  (2S)-2-hydroxy-3-oxobutyl phosphate + 5-amino-6-(D-ribitylamino)uracil = 6,7-dimethyl-8-(1-D-ribityl)lumazine + phosphate + 2 H2O + H(+) [RHEA:26152]

Not placed at a step:
Other members. Genes: FDG2_4903 (A0A1C3P9T3)

Pathway: riboflavin biosynthesis (cofactor biosynthesis) in Candidatus Protofrankia californiensis.
